Organism: Thermosynechococcus vestitus BP-1, genome GCF_000011345.1 (Cyanobacteriota); 7 of 16 orthologous groups of one pathway present.

- RpoA, DNA-directed RNA polymerase, alpha subunit/40 kD subunit (COG0202): TLL_RS00520 (WP_011055960.1, 321 aa)
- RpoB, DNA-directed RNA polymerase, beta subunit/140 kD subunit (COG0085): TLL_RS03275 (WP_011056489.1, 1108 aa)
- RpoC, DNA-directed RNA polymerase, beta' subunit/160 kD subunit (COG0086): TLL_RS03265 (WP_011056487.1, 1324 aa), TLL_RS13015 (WP_011056488.1, 622 aa)
- RpoD, DNA-directed RNA polymerase, sigma subunit (sigma70/sigma32) (COG0568): TLL_RS01340 (WP_164921082.1, 318 aa), TLL_RS02550 (WP_164920704.1, 370 aa), TLL_RS03140 (WP_164920727.1, 388 aa), TLL_RS04215 (WP_126986072.1, 327 aa)
- RpoE, DNA-directed RNA polymerase specialized sigma subunit, sigma24 family (COG1595): TLL_RS01610 (WP_011056172.1, 201 aa), TLL_RS10695 (WP_011057943.1, 219 aa)
- RpoZ, DNA-directed RNA polymerase, subunit K/omega (COG1758): TLL_RS11450 (WP_011058090.1, 77 aa)
- FliA, DNA-directed RNA polymerase specialized sigma subunit (COG1191): TLL_RS03750 (WP_011056585.1, 261 aa), TLL_RS10040 (WP_011057815.1, 376 aa)
Not found in this genome: RpoE (COG3343), RpoEps (COG5503), RpoF (COG1460), RpoN (COG1508), RPB5 (COG2012), RPB7 (COG1095), RPB9 (COG1594), RPB11 (COG1761), RPC10 (COG1996)

Pathway or system: RNA polymerase.
